Organism: Homo sapiens

Components:
- ICAM1 (Intercellular adhesion molecule 1, UniProt P05362)
- NAXD (ATP-dependent (S)-NAD(P)H-hydrate dehydratase, UniProt Q8IW45)
- NMNAT2 (Nicotinamide/nicotinic acid mononucleotide adenylyltransferase 2, UniProt Q9BZQ4)
- RSPH14 (Radial spoke head 14 homolog, UniProt Q9UHP6)

hu.MAP: huMAP3_05746.1
Evidence: machine learning method evidence used in automatic assertion (ECO:0008004)

Complex: Predicted complex ICAM1-NAXD-NMNAT2-RSPH14
Complex Portal accession: CPX-16872